D-ribose degradation in Oryza nivara

Class: Carbohydrate metabolism. Proteins placed by automatic annotation (unreviewed entries).

Sub-pathway: D-ribose 5-phosphate from beta-D-ribopyranose
Step 2 of 2: ribokinase (EC 2.7.1.15). Genes: ONIVA01G28930 (A0A0E0FQM9)
  D-ribose + ATP = D-ribose 5-phosphate + ADP + H(+) [RHEA:13697]
